Organism: Corchorus olitorius. Proteins placed by automatic annotation (unreviewed entries).

Sub-pathway: 1-deoxy-D-xylulose 5-phosphate from D-glyceraldehyde 3-phosphate and pyruvate
Step 1 of 1: 1-deoxy-D-xylulose-5-phosphate synthase (EC 2.2.1.7). Genes: COLO4_27375 (A0A1R3HRY9), COLO4_19551 (A0A1R3J4W5)
  D-glyceraldehyde 3-phosphate + pyruvate + H(+) = 1-deoxy-D-xylulose 5-phosphate + CO2 [RHEA:12605]

Pathway: 1-deoxy-D-xylulose 5-phosphate biosynthesis (metabolic intermediate biosynthesis) in Corchorus olitorius.
